Organism: Tellurirhabdus rosea U15T, genome GCF_026278345.1 (Bacteroidota); 2 of 3 orthologous groups of one pathway present.

- LipA, Lipoate synthase (COG0320; EC 2.8.1.8): ORG26_RS06065 (WP_266367642.1, 292 aa)
  [[Fe-S] cluster scaffold protein carrying a second [4Fe-4S](2+) cluster] + N(6)-octanoyl-L-lysyl-[protein] + 2 oxidized [2Fe-2S]-[ferredoxin] + 2 S-adenosyl-L-methionine + 4 H(+) = [[Fe-S] cluster scaffold protein] + N(6)-[(R)-dihydrolipoyl]-L-lysyl-[protein] + 4 Fe(3+) + 2 hydrogen sulfide + 2 5'-deoxyadenosine + 2 L-methionine + 2 reduced [2Fe-2S]-[ferredoxin]
- LipB, Lipoate-protein ligase B (COG0321; EC 2.3.1.181): ORG26_RS10785 (WP_266369056.1, 243 aa)
  octanoyl-[ACP] + L-lysyl-[protein] = N(6)-octanoyl-L-lysyl-[protein] + holo-[ACP] + H(+)
Not found in this genome: LplA (COG0095)

Pathway or system: Lipoate biosynthesis.
